Pathway: Two-component system - Starkeya sp. ORNL1
KEGG pathway star02020
Organism: Starkeya sp. ORNL1 (Prokaryotes > Bacteria > Alphaproteobacteria > Starkeya)
Derived from the reference map by orthology, which does not show that the pathway is active here.
Class: Environmental Information Processing > Signal transduction

[Interactions and regulation (reference wiring, genes placed by orthology)]
Orthophosphate is linked to G3545_18285 [phoR] (relation type not given).
G3545_18285 [phoR] activates phoB by phosphorylation.
phoB induces expression of G3545_10400 [ALP].
Potassium cation is linked to G3545_28205 [envZ] (relation type not given).
G3545_28205 [envZ] activates G3545_28210 [ompR] by phosphorylation.
Potassium cation activates G3545_15350 [kdpD].
G3545_15350 [kdpD] activates G3545_15345 [kdpE] by phosphorylation.
G3545_15345 [kdpE] induces expression of kdpA, kdpB and kdpC.
G3545_16690 [glnD] activates G3545_02190 [glnB].
G3545_02190 [glnB] activates G3545_03520 [glnL].
G3545_03520 [glnL] activates ntrC by phosphorylation.
ntrC induces expression of glnA group (glnA, G3545_17750 [glnA], G3545_07665 [glnA], G3545_12025 [glnA]).
Nitrogen is linked to G3545_03520 [glnL] and G3545_03510 [ntrY] (relation type not given).
G3545_03510 [ntrY] activates G3545_03505 [ntrX] by phosphorylation.
Succinate/(S)-Malate/L-Aspartate is linked to G3545_15640 [dctB] (relation type not given).
G3545_15640 [dctB] activates G3545_15635 [dctD] by phosphorylation.
G3545_15635 [dctD] induces expression of G3545_15645 [dctA].
The complex of G3545_06065 [cheA] + G3545_17175 [mcp]/G3545_06095 [mcp] + G3545_27375 [cheW]/G3545_06090 [cheW] activates G3545_27380 [cheY]/G3545_06070 [cheY] and cheB by phosphorylation.
cheB inhibits G3545_17175 [mcp]/G3545_06095 [mcp] by demethylation.
G3545_06075 [cheR] activates G3545_17175 [mcp]/G3545_06095 [mcp] by methylation.
The complex of G3545_28850 [wspA] + G3545_28855 [wspB]/G3545_28865 [wspD] + G3545_28870 [wspE] activates G3545_28880 [wspR] and G3545_28875 [wspF] by phosphorylation.
G3545_28875 [wspF] inhibits G3545_28850 [wspA] by demethylation.
G3545_28880 [wspR] is linked to 3',5'-Cyclic diGMP (relation type not given).
G3545_28860 [wspC] activates G3545_28850 [wspA] by methylation.
G3545_10070 [divJ] activates G3545_04235 [pleD] and G3545_16375 [divK]/G3545_04240 [divK] by phosphorylation.
G3545_16375 [divK]/G3545_04240 [divK] activates G3545_08970 [pleC]/G3545_09880 [pleC].
G3545_16375 [divK]/G3545_04240 [divK] indirectly inhibits G3545_00655 [cckA].
G3545_00655 [cckA] activates G3545_27365 [chpT] by phosphorylation.
G3545_27365 [chpT] inhibits G3545_25700 [cpdR] by phosphorylation.
G3545_27365 [chpT] activates G3545_27395 [ctrA] by phosphorylation.
G3545_08970 [pleC]/G3545_09880 [pleC] activates G3545_04235 [pleD] by phosphorylation.
G3545_04235 [pleD] is linked to 3',5'-Cyclic diGMP (relation type not given).
Oxygen is linked to G3545_19640 [fixL]/G3545_01880 [fixL]/G3545_11385 [fixL] (relation type not given).
G3545_19640 [fixL]/G3545_01880 [fixL]/G3545_11385 [fixL] activates G3545_19635 [fixJ]/G3545_01885 [fixJ] by phosphorylation.
G3545_19635 [fixJ]/G3545_01885 [fixJ] induces expression of G3545_19625 [fixK]/G3545_19935 [fixK].
G3545_18230 [regB] activates G3545_18225 [regA] by phosphorylation.
G3545_18225 [regA] induces expression of G3545_16810 [CYC] group (G3545_16810 [CYC], G3545_04040 [CYC], G3545_09695 [CYC], G3545_09980 [CYC]), petA, G3545_28100 [fbcH], G3545_28105 [CYC1]/G3545_28100 [fbcH], ccoN, ccoO, G3545_11740 [ccoQ], ccoP, G3545_26290 [cydA]/G3545_28740 [cydA]/G3545_12390 [cydA] and cydB.

[Genes]
G3545_18285: histidine kinase [K07636; EC 2.7.13.3]
phoB (G3545_18255): phosphate regulon transcriptional regulatory protein PhoB [K07657]
G3545_10400: alkaline phosphatase [K01077; EC 3.1.3.1]
G3545_17170: solute-binding protein [K02040]
pstS (G3545_18280): phosphate ABC transporter substrate-binding protein PstS [K02040]
pstS (G3545_19840): phosphate ABC transporter substrate-binding protein PstS [K02040]
G3545_13595: phosphatase PAP2 family protein [K09474; EC 3.1.3.2]
G3545_01615: phosphatase PAP2 family protein [K09474; EC 3.1.3.2]
G3545_28205: HAMP domain-containing protein [K07638; EC 2.7.13.3]
G3545_28210: response regulator transcription factor [K07659]
G3545_24075: Do family serine endopeptidase [K04771; EC 3.4.21.107]
G3545_09900: Do family serine endopeptidase [K04771; EC 3.4.21.107]
G3545_14400: efflux RND transporter periplasmic adaptor subunit [K07799]
G3545_20240: efflux RND transporter periplasmic adaptor subunit [K07799]
G3545_28755: efflux RND transporter periplasmic adaptor subunit [K07799]
G3545_20245: multidrug efflux RND transporter permease subunit [K07788]
G3545_15350: sensor histidine kinase KdpD [K07646; EC 2.7.13.3]
G3545_15345: response regulator [K07667]
kdpA (G3545_15365): potassium-transporting ATPase subunit KdpA [K01546]
kdpB (G3545_15360): potassium-transporting ATPase subunit KdpB [K01547; EC 7.2.2.6]
kdpC (G3545_15355): potassium-transporting ATPase subunit KdpC [K01548]
G3545_13375: tripartite tricarboxylate transporter permease [K07793]
G3545_13425: tripartite tricarboxylate transporter permease [K07793]
G3545_13580: tripartite tricarboxylate transporter permease [K07793]
G3545_13670: tripartite tricarboxylate transporter permease [K07793]
G3545_14450: hypothetical protein [K07793]
G3545_14660: tripartite tricarboxylate transporter permease [K07793]
G3545_15665: tripartite tricarboxylate transporter permease [K07793]
G3545_16065: tripartite tricarboxylate transporter permease [K07793]
G3545_16100: hypothetical protein [K07793]
G3545_18870: tripartite tricarboxylate transporter permease [K07793]
G3545_19285: tripartite tricarboxylate transporter permease [K07793]
G3545_19740: tripartite tricarboxylate transporter permease [K07793]
G3545_20460: tripartite tricarboxylate transporter permease [K07793]
G3545_20695: tripartite tricarboxylate transporter permease [K07793]
G3545_20755: tripartite tricarboxylate transporter permease [K07793]
G3545_20770: tripartite tricarboxylate transporter permease [K07793]
G3545_20790: hypothetical protein [K07793]
G3545_21840: tripartite tricarboxylate transporter permease [K07793]
G3545_22195: tripartite tricarboxylate transporter permease [K07793]
G3545_26725: hypothetical protein [K07793]
G3545_26925: tripartite tricarboxylate transporter permease [K07793]
G3545_26985: tripartite tricarboxylate transporter permease [K07793]
G3545_27750: tripartite tricarboxylate transporter permease [K07793]
G3545_28670: tripartite tricarboxylate transporter permease [K07793]
G3545_28825: tripartite tricarboxylate transporter permease [K07793]
G3545_00370: tripartite tricarboxylate transporter permease [K07793]
G3545_00765: tripartite tricarboxylate transporter permease [K07793]
G3545_03340: tripartite tricarboxylate transporter permease [K07793]
G3545_04935: tripartite tricarboxylate transporter permease [K07793]
G3545_08250: tripartite tricarboxylate transporter permease [K07793]
G3545_09130: TctA subunit of the tripartite Tricarboxylate transport(TTT) family protein [K07793]
G3545_09160: hypothetical protein [K07793]
G3545_10020: tripartite tricarboxylate transporter permease [K07793]
G3545_10575: tripartite tricarboxylate transporter permease [K07793]
G3545_11075: tripartite tricarboxylate transporter permease [K07793]
G3545_11155: tripartite tricarboxylate transporter permease [K07793]
G3545_11185: hypothetical protein [K07793]
G3545_12745: hypothetical protein [K07793]
G3545_12770: tripartite tricarboxylate transporter permease [K07793]
G3545_21645: tripartite tricarboxylate transporter permease [K07793]
G3545_20015: tripartite tricarboxylate transporter permease [K07793]
G3545_27755: tripartite tricarboxylate transporter TctB family protein [K07794]
G3545_13370: tripartite tricarboxylate transporter TctB family protein [K07794]
G3545_14445: tripartite tricarboxylate transporter TctB family protein [K07794]
G3545_15670: tripartite tricarboxylate transporter TctB family protein [K07794]
G3545_16070: tripartite tricarboxylate transporter TctB family protein [K07794]
G3545_16105: tripartite tricarboxylate transporter TctB family protein [K07794]
G3545_18865: tripartite tricarboxylate transporter TctB family protein [K07794]
G3545_20465: tripartite tricarboxylate transporter TctB family protein [K07794]
G3545_20750: tripartite tricarboxylate transporter TctB family protein [K07794]
G3545_21845: tripartite tricarboxylate transporter TctB family protein [K07794]
G3545_26930: tripartite tricarboxylate transporter TctB family protein [K07794]
G3545_26990: tripartite tricarboxylate transporter TctB family protein [K07794]
G3545_28675: tripartite tricarboxylate transporter TctB family protein [K07794]
G3545_04940: hypothetical protein [K07794]
G3545_08245: tripartite tricarboxylate transporter TctB family protein [K07794]
G3545_09135: tripartite tricarboxylate transporter TctB family protein [K07794]
G3545_10025: tripartite tricarboxylate transporter TctB family protein [K07794]
G3545_10580: tripartite tricarboxylate transporter TctB family protein [K07794]
G3545_11080: tripartite tricarboxylate transporter TctB family protein [K07794]
G3545_12740: tripartite tricarboxylate transporter TctB family protein [K07794]
G3545_03345: tripartite tricarboxylate transporter TctB family protein [K07794]
G3545_00365: tripartite tricarboxylate transporter TctB family protein [K07794]
G3545_20010: tripartite tricarboxylate transporter TctB family protein [K07794]
G3545_13575: tripartite tricarboxylate transporter TctB family protein [K07794]
G3545_20690: tripartite tricarboxylate transporter TctB family protein [K07794]
G3545_10585: tripartite tricarboxylate transporter substrate binding protein [K07795]
G3545_13365: tripartite tricarboxylate transporter substrate binding protein [K07795]
G3545_14440: tripartite tricarboxylate transporter substrate binding protein [K07795]
G3545_15675: tripartite tricarboxylate transporter substrate binding protein [K07795]
G3545_16075: tripartite tricarboxylate transporter substrate binding protein [K07795]
G3545_16110: tripartite tricarboxylate transporter substrate binding protein [K07795]
G3545_18860: tripartite tricarboxylate transporter substrate binding protein [K07795]
G3545_19730: tripartite tricarboxylate transporter substrate binding protein [K07795]
G3545_20455: tripartite tricarboxylate transporter substrate binding protein [K07795]
G3545_20725: tripartite tricarboxylate transporter substrate binding protein [K07795]
G3545_20730: tripartite tricarboxylate transporter substrate binding protein [K07795]
G3545_22185: tripartite tricarboxylate transporter substrate binding protein [K07795]
G3545_26995: tripartite tricarboxylate transporter substrate binding protein [K07795]
G3545_27000: tripartite tricarboxylate transporter substrate binding protein [K07795]
G3545_27760: tripartite tricarboxylate transporter substrate binding protein [K07795]
G3545_04945: tripartite tricarboxylate transporter substrate binding protein [K07795]
G3545_08240: tripartite tricarboxylate transporter substrate binding protein [K07795]
G3545_09140: tripartite tricarboxylate transporter substrate binding protein [K07795]
G3545_10030: tripartite tricarboxylate transporter substrate binding protein [K07795]
G3545_12735: tripartite tricarboxylate transporter substrate binding protein [K07795]
G3545_09170: hypothetical protein [K07795]
G3545_26935: tripartite tricarboxylate transporter substrate binding protein [K07795]
G3545_00770: tricarboxylate transporter [K07795]
G3545_00360: tripartite tricarboxylate transporter substrate binding protein BugD [K07795]
G3545_02965: heme A synthase [K02259; EC 1.17.99.9]
G3545_14195: hypothetical protein [K02313]
dnaA (G3545_12555): chromosomal replication initiator protein DnaA [K02313]
G3545_09585: response regulator transcription factor [K07671]
G3545_15165: response regulator transcription factor [K14981]
G3545_22800: CoA ester lyase [K01644; EC 4.1.3.34]
G3545_09790: triphosphoribosyl-dephospho-CoA synthase [K05966; EC 2.4.2.52]
G3545_27035: sensor histidine kinase [K07675; EC 2.7.13.3]
G3545_05050: ATPase [K07675; EC 2.7.13.3]
G3545_27030: response regulator transcription factor [K07689]
G3545_05055: response regulator transcription factor [K07689]
G3545_19335: fatty acid desaturase [K10255; EC 1.14.19.23, 1.14.19.45]
G3545_17390: hypothetical protein [K02651]
G3545_17400: Flp family type IVb pilin [K02651]
G3545_25355: Flp family type IVb pilin [K02651]
cpaB (G3545_17385): Flp pilus assembly protein CpaB [K02279]
G3545_17380: type II and III secretion system protein family protein [K02280]
G3545_17370: AAA family ATPase [K02282]
G3545_17365: CpaF family protein [K02283; EC 7.4.2.8]
G3545_17360: type II secretion system F family protein [K12510]
G3545_17355: type II secretion system F family protein [K12511]
G3545_16690: [protein-PII] uridylyltransferase [K00990; EC 2.7.7.59]
G3545_02190: P-II family nitrogen regulator [K04751]
G3545_03520: nitrogen regulation protein NR(II) [K07708; EC 2.7.13.3]
ntrC (G3545_03515): nitrogen regulation protein NR(I) [K07712]
G3545_17750: glutamine synthetase [K01915; EC 6.3.1.2]
glnA (G3545_02185): type I glutamate--ammonia ligase [K01915; EC 6.3.1.2]
G3545_07665: glutamine synthetase [K01915; EC 6.3.1.2]
G3545_12025: glutamine synthetase [K01915; EC 6.3.1.2]
G3545_03510: PAS domain-containing sensor histidine kinase [K13598; EC 2.7.13.3]
G3545_03505: sigma-54-dependent Fis family transcriptional regulator [K13599]
G3545_11515: short-chain fatty acid transporter [K02106]
G3545_25530: acetyl-CoA C-acetyltransferase [K00626; EC 2.3.1.9]
G3545_12955: thiolase family protein [K00626; EC 2.3.1.9]
G3545_15640: sensor histidine kinase [K10125; EC 2.7.13.3]
G3545_15635: sigma-54-dependent Fis family transcriptional regulator [K10126]
G3545_15645: dicarboxylate/amino acid:cation symporter [K11103]
rpoN (G3545_11950): RNA polymerase factor sigma-54 [K03092]
G3545_06075: protein-glutamate O-methyltransferase CheR [K00575; EC 2.1.1.80]
G3545_17175: methyl-accepting chemotaxis protein [K03406]
G3545_06095: hypothetical protein [K03406]
G3545_27375: chemotaxis protein CheW [K03408]
G3545_06090: hypothetical protein [K03408]
G3545_06065: chemotaxis protein CheA [K03407; EC 2.7.13.3]
G3545_27380: response regulator [K03413]
G3545_06070: response regulator [K03413]
cheB (G3545_06085): chemotaxis-specific protein-glutamate methyltransferase CheB [K03412; EC 3.1.1.61, 3.5.1.44]
G3545_28860: protein-glutamate O-methyltransferase CheR [K13486]
G3545_28850: methyl-accepting chemotaxis protein [K13487]
G3545_28855: purine-binding chemotaxis protein CheW [K13488]
G3545_28865: chemotaxis protein CheW [K13489]
G3545_28870: hybrid sensor histidine kinase/response regulator [K13490]
G3545_28875: chemotaxis response regulator protein-glutamate methylesterase [K13491; EC 3.1.1.61]
G3545_28880: diguanylate cyclase [K11444; EC 2.7.7.65]
G3545_08970: sensor histidine kinase [K07716; EC 2.7.13.3]
G3545_09880: PAS domain-containing protein [K07716; EC 2.7.13.3]
G3545_04235: PleD family two-component system response regulator [K02488; EC 2.7.7.65]
G3545_10070: PAS domain S-box protein [K11357; EC 2.7.13.3]
G3545_16375: response regulator [K11443]
G3545_04240: response regulator [K11443]
G3545_00655: response regulator [K13587; EC 2.7.13.3]
G3545_27365: histidine phosphotransferase [K13588]
G3545_27395: response regulator transcription factor [K13584]
G3545_25700: response regulator [K13589]
G3545_23415: TRAP transporter small permease [K11689]
G3545_18480: TRAP transporter large permease subunit [K11690]
G3545_19640: PAS domain S-box protein [K14986; EC 2.7.13.3]
G3545_01880: PAS domain-containing protein [K14986; EC 2.7.13.3]
G3545_11385: PAS domain S-box protein [K14986; EC 2.7.13.3]
G3545_19635: response regulator transcription factor FixJ [K14987]
G3545_01885: response regulator [K14987]
G3545_19625: helix-turn-helix domain-containing protein [K15861]
G3545_19935: Crp/Fnr family transcriptional regulator [K15861]
G3545_15395: Crp/Fnr family transcriptional regulator [K10914]
G3545_19065: Crp/Fnr family transcriptional regulator [K10914]
G3545_28780: cyclic nucleotide-binding domain-containing protein [K10914]
G3545_11105: Crp/Fnr family transcriptional regulator [K10914]
glsA (G3545_15700): glutaminase A [K01425; EC 3.5.1.2]
G3545_17760: glutaminase [K01425; EC 3.5.1.2]
G3545_18230: ActS/PrrB/RegB family redox-sensitive histidine kinase [K15011; EC 2.7.13.3]
G3545_18225: ActR/PrrA/RegA family redox response regulator transcription factor [K15012]
petA (G3545_28095): ubiquinol-cytochrome c reductase iron-sulfur subunit [K00411; EC 7.1.1.8]
G3545_28105: cytochrome c1 [K00413]
G3545_28100: cytochrome b/b6 [K00410]
G3545_16810: cytochrome c family protein [K08738]
G3545_04040: c-type cytochrome [K08738]
G3545_09695: cytochrome c family protein [K08738]
G3545_09980: c-type cytochrome [K08738]
ccoN (G3545_11730): cytochrome-c oxidase, cbb3-type subunit I [K00404; EC 7.1.1.9]
ccoO (G3545_11735): cytochrome-c oxidase, cbb3-type subunit II [K00405]
G3545_11740: cbb3-type cytochrome c oxidase subunit 3 [K00407]
ccoP (G3545_11745): cytochrome-c oxidase, cbb3-type subunit III [K00406]
G3545_26290: cytochrome ubiquinol oxidase subunit I [K00425; EC 7.1.1.7]
G3545_28740: cytochrome ubiquinol oxidase subunit I [K00425; EC 7.1.1.7]
G3545_12390: cytochrome ubiquinol oxidase subunit I [K00425; EC 7.1.1.7]
cydB (G3545_26285): cytochrome d ubiquinol oxidase subunit II [K00426; EC 7.1.1.7]
cydB (G3545_28735): cytochrome d ubiquinol oxidase subunit II [K00426; EC 7.1.1.7]
cydB (G3545_12395): cytochrome d ubiquinol oxidase subunit II [K00426; EC 7.1.1.7]
G3545_01975: TolC family outer membrane protein [K12340]
G3545_14990: exopolysaccharide biosynthesis protein [K01991]
G3545_02940: polysaccharide export protein [K01991]
G3545_03820: polysaccharide export protein [K01991]
G3545_02945: polysaccharide biosynthesis tyrosine autokinase [K16692; EC 2.7.10.3]
G3545_13020: glycoside hydrolase family 5 protein [K01179; EC 3.2.1.4]
G3545_20865: FecR family protein [K07165]
G3545_26445: DUF4880 domain-containing protein [K07165]
